Carbohydrate digestion and absorption - Equus przewalskii (Przewalski's horse)
KEGG pathway epz04973
Organism: Equus przewalskii (Przewalski's horse) (Eukaryotes > Animals > Mammals > Perissodactyla)
Projected from a reference pathway through KEGG orthologs, so not all of it need apply to this organism.
Class: Organismal Systems > Digestive system

Dietary carbohydrate in humans and omnivorous animals is a major nutrient. The carbohydrates that we ingest vary from the lactose in milk to complex carbohydrates. These carbohydrates are digested to monosaccharides, mostly glucose, galactose and fructose, prior to absorption in the small intestine. Glucose and galactose are initially transported into the enterocyte by SGLT1 located in the apical brush border membrane and then exit through the basolateral membrane by either GLUT2 or exocytosis. In a new model of intestinal glucose absorption, transport by SGLT1 induces rapid insertion and activation of GLUT2 in the brush border membrane by a PKC betaII-dependent mechanism. Moreover, trafficking of apical GLUT2 is rapidly up-regulated by glucose and artificial sweeteners, which act through T1R2 + T1R3/alpha-gustducin to activate PLC-beta2 and PKC-beta II. Fructose is transported separately by the brush border GLUT5 and then released out of the enterocyte into the blood by GLUT2.

Interactions and regulation (reference wiring, genes placed by orthology)
D-Fructose activates PIK3R1 group (PIK3R1, PIK3R3, PIK3R2, PIK3CD, PIK3CB, PIK3CA, 103554655 [PIK3CA_B_D]).
PIK3R1 group activates Phosphatidylinositol-3,4,5-trisphosphate.
Phosphatidylinositol-3,4,5-trisphosphate activates AKT1/AKT3/AKT2.
AKT1/AKT3/AKT2 indirectly activates SLC2A5.
The complex of TAS1R2 + TAS1R3 activates GNAT3.
GNAT3 activates PLCB3 group (PLCB3, PLCB4, PLCB2, PLCB1).
PLCB3 group activates Diacylglycerol.
Diacylglycerol activates PRKCB.
PRKCB indirectly activates SLC2A2.

Genes
HK1 (103549373): hexokinase 1 [K00844; EC 2.7.1.1]
HKDC1 (103549388): hexokinase domain containing 1 [K00844; EC 2.7.1.1]
HK3 (103557323): hexokinase 3 [K00844; EC 2.7.1.1]
HK2 (103557674): hexokinase 2 [K00844; EC 2.7.1.1]
PIK3CD (103549076): phosphatidylinositol-4,5-bisphosphate 3-kinase catalytic subunit delta [K00922; EC 2.7.1.153]
PIK3CB (103550588): phosphatidylinositol 4,5-bisphosphate 3-kinase catalytic subunit beta isoform [K00922; EC 2.7.1.153]
PIK3CA (103552150): phosphatidylinositol-4,5-bisphosphate 3-kinase catalytic subunit alpha [K00922; EC 2.7.1.153]
103554655: phosphatidylinositol 4 [K00922; EC 2.7.1.153]
G6PC1 (103550338): glucose-6-phosphatase catalytic subunit [K01084; EC 3.1.3.9]
G6PC3 (103551197): glucose-6-phosphatase catalytic subunit 3 [K01084; EC 3.1.3.9]
G6PC2 (103567666): glucose-6-phosphatase catalytic subunit 2 [K01084; EC 3.1.3.9]
103542880: pancreatic alpha-amylase [K01176; EC 3.2.1.1]
103555033: pancreatic alpha-amylase-like [K01176; EC 3.2.1.1]
SI (103566440): sucrase-isomaltase [K01203; EC 3.2.1.48, 3.2.1.10]
LCT (103548925): lactase [K01229; EC 3.2.1.108, 3.2.1.62]
FXYD2 (103548764): FXYD domain containing ion transport regulator 2 [K01538]
ATP1A3 (103543741): sodium/potassium-transporting ATPase subunit alpha-3 [K01539; EC 7.2.2.13]
ATP1A1 (103547749): ATPase Na+/K+ transporting subunit alpha 1 [K01539; EC 7.2.2.13]
ATP1A4 (103551135): ATPase Na+/K+ transporting subunit alpha 4 [K01539; EC 7.2.2.13]
ATP1A2 (103551139): ATPase Na+/K+ transporting subunit alpha 2 [K01539; EC 7.2.2.13]
ATP1B4 (103540766): ATPase Na+/K+ transporting family member beta 4 [K01540]
ATP1B3 (103557126): ATPase Na+/K+ transporting subunit beta 3 [K01540]
ATP1B2 (103557709): ATPase Na+/K+ transporting subunit beta 2 [K01540]
ATP1B1 (103560615): ATPase Na+/K+ transporting subunit beta 1 [K01540]
PIK3R1 (103548220): phosphoinositide-3-kinase regulatory subunit 1 [K02649]
PIK3R3 (103551868): phosphoinositide-3-kinase regulatory subunit 3 [K02649]
PIK3R2 (103561550): phosphoinositide-3-kinase regulatory subunit 2 [K02649]
AKT1 (103540249): AKT serine/threonine kinase 1 [K04456; EC 2.7.11.1]
AKT3 (103555421): AKT serine/threonine kinase 3 [K04456; EC 2.7.11.1]
AKT2 (103560497): AKT serine/threonine kinase 2 [K04456; EC 2.7.11.1]
TAS1R2 (103567936): taste receptor type 1 member 2 [K04625]
TAS1R3 (103542808): taste receptor type 1 member 3 [K04626]
CACNA1D (103560754): voltage-dependent L-type calcium channel subunit alpha-1D [K04851]
PLCB3 (103542193): phospholipase [K05858; EC 3.1.4.11]
PLCB4 (103559733): phospholipase [K05858; EC 3.1.4.11]
PLCB2 (103561633): phospholipase [K05858; EC 3.1.4.11]
PLCB1 (103562440): phospholipase [K05858; EC 3.1.4.11]
SLC2A2 (103546363): solute carrier family 2 member 2 [K07593]
SLC2A5 (103542220): solute carrier family 2, facilitated glucose transporter member 5 [K08143]
SLC37A4 (103546655): solute carrier family 37 member 4 [K08171]
103558278: maltase-glucoamylase [K12047; EC 3.2.1.20, 3.2.1.3]
MGAM (103558279): maltase-glucoamylase [K12047; EC 3.2.1.20, 3.2.1.3]
103560317: sodium/glucose cotransporter 1-like [K14158]
SLC5A1 (103566220): solute carrier family 5 member 1 [K14158]
PRKCB (103558165): protein kinase [K19662; EC 2.7.11.13]
GNAT3 (103552142): guanine nucleotide-binding protein G(t) subunit alpha 3 [K19729]
